# Krt8
Organism: Rattus norvegicus (translated from human by orthology)
Evidence: text mining, prediction, high-throughput screens or automatic expansion of pathway diagrams; not curated as such by hand
Identifier: Q10758
Protein name: Keratin, type II cytoskeletal 8

Text-mined or predicted regulation:
Csnk1e acts on Krt8 [NetworKIN; PMID 17570479]
Gsk3b acts on Krt8 [NetworKIN; PMID 17570479]
Prkca acts on Krt8 [NetworKIN; PMID 17570479]
Prkce acts on Krt8 [REACH; PMID 20350291]
Rchy1 acts on Krt8 [REACH; PMID 25725287]
Signalling regulators without a cited paper, each acts on Krt8: Camk4 [PhosphoNetworks]
A6HIF1 induces transcription of Krt8 [ExTRI; PMID 17055026]
A6IFX9 induces transcription of Krt8 [ExTRI; PMID 8892757]
Elf3 (ETS-related transcription factor Elf-3) induces transcription of Krt8 [ARACNe-GTEx, ExTRI, ReMap, DoRothEA confidence C; PMID 9234700]
Kat7 (Histone acetyltransferase KAT7) induces transcription of Krt8 [ExTRI; PMID 21526452]
Kmt2a induces transcription of Krt8 [ExTRI; PMID 17605300]
Litaf (Lipopolysaccharide-induced tumor necrosis factor-alpha factor homolog) induces transcription of Krt8 [ExTRI; PMID 9234700]
Msc induces transcription of Krt8 [ExTRI; PMID 15554945]
Transcription factors without a cited paper, each regulates transcription of Krt8: A0A0G2K7Q3, A0A8I5ZW83, A0A8I6APA0, A6HRJ3, A6HTZ6, A6IXY6, A6JIQ4, A6JMJ5, A6JX14, A6JXS1, A6K2T4, A6KIC0, Ascl1, Atf3, Brf2, Cdx2, Cebpd, Creb1, Cux1, Esrra, Etv4, Foxm1, Gata4, Grhl2, Hbp1, Hnf4g, Ikzf1, Irf1, Kdm5b, Klf6, Maz, Mbd3, Mnt, Mynn, Ncoa2, Neurod1, Nfyb, Nr1h2, Nr2f1, Nr2f6, Nr5a2, Pgr, Prox1, Rxra, Six5, Smad1, Smad3, Smad5, Sox13, Sp1, Sp4, Tbp, Tcf7l2, Tead4, Tgif2, Zc3h8, Zeb1, Zfp318, Zfp658, Zhx2, Zkscan1, Znf143 [ReMap, DoRothEA confidence D]; A0A8I5ZMQ8, Egr1, Gata2, Gata3, Prdm14, Runx1 [PAZAR, DoRothEA confidence D]; A0A8I6ASJ8, Nr2f2, Zbtb7a [JASPAR, ReMap, DoRothEA confidence C]; A6K4S7, Fosl2, Jun, Jund [HOCOMOCO, ReMap, DoRothEA confidence C]; A6KC47, Elf5, Gata6, Klf5, Sox9 [ARACNe-GTEx, ReMap, DoRothEA confidence C]; Fos [HOCOMOCO, JASPAR, PAZAR, DoRothEA confidence C]; Foxa1 [ARACNe-GTEx, PAZAR, DoRothEA confidence D]; Hnf4a [ARACNe-GTEx, PAZAR, ReMap, DoRothEA confidence B]; Nr3c1, Tfap2a [ENCODE-proximal, ReMap, DoRothEA confidence D]; Rad21, Smc3 [ENCODE-proximal]; Spi1 [ENCODE-distal]; Tfap2c [ENCODE-proximal, PAZAR, ReMap, DoRothEA confidence B]
Phosphorylation at Ser24 by Csnk1e [KEA; PMID 17570479]
Phosphorylation at Ser34 by Prkcd [PhosphoNetworks]
Phosphorylation at Ser36 by Prkca [KEA; PMID 17570479]
Phosphorylation at Ser251 by Camk4 [PhosphoNetworks]
Phosphorylation at Ser400 by Camk4 [PhosphoNetworks]
Phosphorylation at Ser456 by Prkcd [PhosphoNetworks]